Protein biosynthesis > translation initiation > Pre-Initiation Complex (PIC) module > eIF3 mRNA-to-PIC binding complex > component eIF3l
Oropetium thomaeum, MapMan bin assignment (PLAZA 5.0)

Identifier: 17.4.1.3.12
Parent bin: Protein biosynthesis > translation initiation > Pre-Initiation Complex (PIC) module > eIF3 mRNA-to-PIC binding complex

Genes assigned to this bin (1):
- Ot_Chr3_g17799
